# Protein modification > phosphorylation > TKL protein kinase superfamily > MLK protein kinase families > protein kinase (MLK-PP2C)

Organism: Glycine max
Source: MapMan bin assignment (PLAZA 5.0)

Genes assigned to this bin (1):
- LOC100785390 (protein kinase and PP2C-like domain-containing protein)

Identifier: 18.4.1.31.3
Parent bin: Protein modification > phosphorylation > TKL protein kinase superfamily > MLK protein kinase families
